One subsystem of Gut microbiome atlas model msp_0828, a genome-scale metabolic model of Massiliomicrobiota sp. An80 & An105 & An134 & An142 (metagenomic species pangenome msp_0828): 14 reactions.
The model file names no subsystems; reactions are grouped by the subsystem or pathway that their identifiers have in BiGG, VMH, KEGG or MetaCyc, so a group may be only a fragment of its pathway.

reaction | equation | compartment | EC | gene rule | PMID
UDPglucose 4-epimerase | UDP-glucose ⇌ UDP-galactose | cytosol | 5.1.3.2 | - | -
UDP-D-galactopyranose furanomutase | UDP-galactose ⇌ UDP-D-galacto-1,4-furanose | cytosol | 5.4.99.9 | - | -
UDPglucose:alpha-D-galactose-1-phosphate uridylyltransferase | UDP-glucose + D-Galactose 1-phosphate ⇌ UDP-galactose + Glucose-1-phosphate | cytosol | 2.7.7.12 | - | -
alpha-D-Glucoside glucohydrolase | H2O + Sucrose → D-Glucose + D-Fructose | cytosol | 3.2.1.20, 3.2.1.26, 3.2.1.48 | - | -
ATP:D-galactose 1-phosphotransferase | ATP + Galactose → ADP + D-Galactose 1-phosphate | cytosol | 2.7.1.6 | - | -
Raffinose fructohydrolase | H2O + Melitose → D-Fructose + Melibiose | cytosol | 3.2.1.26 | - | -
ATP:D-tagatose-6-phosphate 1-phosphotransferase | ATP + D-Tagatose 6-phosphate → ADP + D-Tagatose 1,6-biphosphate | cytosol | 2.7.1.11, 2.7.1.144, 2.7.1.145, 2.7.1.56 | - | -
D-Tagatose 1,6-bisphosphate triosephosphate lyase | D-Tagatose 1,6-biphosphate ⇌ Glycerone-phosphate + Glyceraldehyde3-phosphate | cytosol | 4.1.2.40 | - | -
ITP:D-Tagatose 6-phosphate 1-phosphotransferase | ITP + D-Tagatose 6-phosphate ⇌ IDP + D-Tagatose 1,6-biphosphate | cytosol | 2.7.1.11 | - | -
CTP:D-Tagatose 6-phosphate 1-phosphotransferase | CTP + D-Tagatose 6-phosphate → CDP + D-Tagatose 1,6-biphosphate | cytosol | 2.7.1.11 | - | -
UTP:D-Tagatose 6-phosphate 1-phosphotransferase | UTP + D-Tagatose 6-phosphate → UDP + D-Tagatose 1,6-biphosphate | cytosol | 2.7.1.11 | - | -
Stachyose fructohydrolase | H2O + Stachyose → D-Fructose + Manninotriose | cytosol | 3.2.1.26 | - | -
Protein-N(pai)-phosphohistidine:N-Acetyl-D-galactosamine | H+ + N-Acetyl-D-chondrosamine + Protein N-pros-phosphohistidine → N-Acetyl-D-galactosamine 6-phosphate + Protein histidine | cytosol | 2.7.1.69 | - | -
Protein-N(pai)-phosphohistidine:D-Galactosamine | H+ + D-Chondrosamine + Protein N-pros-phosphohistidine → D-Galactosamine 6-phosphate + Protein histidine | cytosol | 2.7.1.69 | - | -

Subsystem: Galactose metabolism